LPS lipid A biosynthesis in Paraburkholderia acidisoli

Class: Bacterial outer membrane biogenesis. Proteins placed by automatic annotation (unreviewed entries).

Member: UDP-N-acetylglucosamine diphosphorylase (EC 2.7.7.23); glucosamine-1-phosphate N-acetyltransferase (EC 2.3.1.157). Genes: glmU (FAZ98_13240, A0A7Z2GIV4)
  N-acetyl-alpha-D-glucosamine 1-phosphate + UTP + H(+) = UDP-N-acetyl-alpha-D-glucosamine + diphosphate [RHEA:13509]
  alpha-D-glucosamine 1-phosphate + acetyl-CoA = N-acetyl-alpha-D-glucosamine 1-phosphate + CoA + H(+) [RHEA:13725]
Member: UDP-3-O-(3-hydroxymyristoyl)glucosamine N-acyltransferase (EC 2.3.1.191). Genes: lpxD (FAZ98_06225, A0A7Z2JDM3)
  a UDP-3-O-[(3R)-3-hydroxyacyl]-alpha-D-glucosamine + a (3R)-hydroxyacyl-[ACP] = a UDP-2-N,3-O-bis[(3R)-3-hydroxyacyl]-alpha-D-glucosamine + holo-[ACP] + H(+) [RHEA:53836]
Member: lipid-A-disaccharide synthase (EC 2.4.1.182). Genes: lpxB (FAZ98_06240, A0A7Z2GH78)
  a lipid X + a UDP-2-N,3-O-bis[(3R)-3-hydroxyacyl]-alpha-D-glucosamine = a lipid A disaccharide + UDP + H(+) [RHEA:67828]
